Riboflavin biosynthesis in Vibrio eleionomae

Class: Cofactor biosynthesis. Proteins placed by automatic annotation (unreviewed entries).

Sub-pathway: 2-hydroxy-3-oxobutyl phosphate from D-ribulose 5-phosphate
Step 1 of 1: 3,4-dihydroxy-2-butanone-4-phosphate synthase (EC 4.1.99.12). Genes: ribB (F9817_00460, A0A7X4LGW3), ribB (F9817_08200, A0A7X4LJM7)
  D-ribulose 5-phosphate = (2S)-2-hydroxy-3-oxobutyl phosphate + formate + H(+) [RHEA:18457]

Sub-pathway: 5-amino-6-(D-ribitylamino)uracil from GTP
Step 1 of 4: GTP cyclohydrolase II (EC 3.5.4.25). Genes: ribA (F9817_20905, A0A7X4LPQ9)
  GTP + 4 H2O = 2,5-diamino-6-hydroxy-4-(5-phosphoribosylamino)-pyrimidine + formate + 2 phosphate + 3 H(+) [RHEA:23704]
Step 2 of 4: diaminohydroxyphosphoribosylaminopyrimidine deaminase (EC 3.5.4.26); 5-amino-6-(5-phosphoribosylamino)uracil reductase (EC 1.1.1.193). Genes: ribD (F9817_00470, A0A7X4LGV5)
  2,5-diamino-6-hydroxy-4-(5-phosphoribosylamino)-pyrimidine + H2O + H(+) = 5-amino-6-(5-phospho-D-ribosylamino)uracil + NH4(+) [RHEA:21868]
  5-amino-6-(5-phospho-D-ribitylamino)uracil + NADP(+) = 5-amino-6-(5-phospho-D-ribosylamino)uracil + NADPH + H(+) [RHEA:17845]

Sub-pathway: riboflavin from 2-hydroxy-3-oxobutyl phosphate and 5-amino-6-(D-ribitylamino)uracil
Step 1 of 2: 6,7-dimethyl-8-ribityllumazine synthase (EC 2.5.1.78). Genes: ribE (F9817_00455, A0A7X4LHE0)
  (2S)-2-hydroxy-3-oxobutyl phosphate + 5-amino-6-(D-ribitylamino)uracil = 6,7-dimethyl-8-(1-D-ribityl)lumazine + phosphate + 2 H2O + H(+) [RHEA:26152]
